A KEGG organism pathway
Organism: Scyliorhinus torazame (cloudy catshark) (Eukaryotes > Animals > other Vertebrates > Cartilaginous fishes)
Derived from the reference map by orthology, which does not show that the pathway is active here.
Only part of this genome's gene assignments is listed here.

Genes
- pcna (140396849): proliferating cell nuclear antigen [K04802]
- msh2 (140426404): DNA mismatch repair protein MSH2 [K08735]
- rfc2 (140386659): replication factor C subunit 2/4 [K10755]
- rfc4 (140389651): replication factor C subunit 2/4 [K10755]
- rfc3 (140391943): replication factor C subunit 3/5 [K10756]
- rfc5 (140408916): replication factor C subunit 3/5 [K10756]

The pathway described above: Mismatch repair - Scyliorhinus torazame (cloudy catshark)
KEGG pathway stoz03430
Class: Genetic Information Processing > Replication and repair
